# Amino sugar and nucleotide sugar metabolism - Flavobacterium magnum
KEGG pathway fmg00520
Organism: Flavobacterium magnum (Prokaryotes > Bacteria > Bacteroidota > Flavobacterium)
Projected from a reference pathway through KEGG orthologs, so not all of it need apply to this organism.
Class: Metabolism > Carbohydrate metabolism

## GDP-Man biosynthesis, Fru-6P => GDP-Man (module M01000, complete in this genome)
1) D-Fructose 6-phosphate <=> D-Mannose 6-phosphate. D-Mannose 6-phosphate <=> D-Fructose 6-phosphate (R00772, EC 5.3.1.8). Catalysed by mannose-6-phosphate isomerase: HYN48_06830.
2) D-Mannose 6-phosphate <=> D-Mannose 1-phosphate (R01818, EC 5.4.2.8). Catalysed by phosphomannomutase: glmM (HYN48_09770).
3) D-Mannose 1-phosphate <=> GDP-mannose. GTP + D-Mannose 1-phosphate <=> Diphosphate + GDP-mannose (R00885, EC 2.7.7.13). Catalysed by mannose-1-phosphate guanylyltransferase: HYN48_06255.

## UDP-Gal biosynthesis, Gal => UDP-Gal (module M00554, complete in this genome)
1) alpha-D-Galactose => alpha-D-Galactose 1-phosphate. ATP + alpha-D-Galactose <=> ADP + alpha-D-Galactose 1-phosphate (R01092, EC 2.7.1.6). Catalysed by galactokinase: galK (HYN48_04910).
2) alpha-D-Galactose 1-phosphate <=> UDP-alpha-D-galactose. UDP-glucose + alpha-D-Galactose 1-phosphate <=> D-Glucose 1-phosphate + UDP-alpha-D-galactose (R00955, EC 2.7.7.12). Catalysed by UDPglucose--hexose-1-phosphate uridylyltransferase: HYN48_04905.

## UDP-GlcA/GalA biosynthesis, UDP-Glc => UDP-GlcA => UDP-GalA (module M00999, complete in this genome)
1) UDP-glucose => UDP-glucuronate. UDP-glucose + H2O + 2 NAD+ <=> UDP-glucuronate + 2 NADH + 2 H+ (R00286, EC 1.1.1.22). Catalysed by UDPglucose 6-dehydrogenase: HYN48_00350.
2) UDP-glucuronate <=> UDP-D-galacturonate (R01385, EC 5.1.3.6). Catalysed by UDP-glucuronate 4-epimerase: HYN48_00245.

## UDP-MurNAc biosynthesis, Fru-6P => UDP-MurNAc (module M00995, partly present)
1) D-Fructose 6-phosphate => D-Glucosamine 6-phosphate. L-Glutamine + D-Fructose 6-phosphate <=> L-Glutamate + D-Glucosamine 6-phosphate (R00768, EC 2.6.1.16). Catalysed by glutamine---fructose-6-phosphate transaminase (isomerizing): glmS (HYN48_04855).
2) D-Glucosamine 6-phosphate <=> alpha-D-Glucosamine 1-phosphate. Reaction R02060. No gene is listed for this step.
3) alpha-D-Glucosamine 1-phosphate => N-Acetyl-alpha-D-glucosamine 1-phosphate. Reaction R05332. No gene is listed for this step.
4) N-Acetyl-alpha-D-glucosamine 1-phosphate => UDP-N-acetyl-alpha-D-glucosamine. Reaction R00416. No gene is listed for this step.
5) UDP-N-acetyl-alpha-D-glucosamine => UDP-N-acetyl-3-(1-carboxyvinyl)-D-glucosamine. Phosphoenolpyruvate + UDP-N-acetyl-alpha-D-glucosamine <=> UDP-N-acetyl-3-(1-carboxyvinyl)-D-glucosamine + Orthophosphate (R00660, EC 2.5.1.7). Catalysed by UDP-N-acetylglucosamine 1-carboxyvinyltransferase: murA (HYN48_15035).
6) UDP-N-acetyl-3-(1-carboxyvinyl)-D-glucosamine => UDP-N-acetylmuramate. UDP-N-acetylmuramate + NAD+ <=> UDP-N-acetyl-3-(1-carboxyvinyl)-D-glucosamine + NADH + H+ (R03191, EC 1.3.1.98). Catalysed by UDP-N-acetylmuramate dehydrogenase: HYN48_07575. Alternatively: UDP-N-acetylmuramate + NADP+ <=> UDP-N-acetyl-3-(1-carboxyvinyl)-D-glucosamine + NADPH + H+ (R03192, EC 1.3.1.98). Catalysed by UDP-N-acetylmuramate dehydrogenase: HYN48_07575.

## Further reactions
  1,6-Anhydro-N-acetyl-beta-muramate => N-Acetylmuramic acid 6-phosphate. ATP + 1,6-Anhydro-N-acetyl-beta-muramate + H2O <=> ADP + N-Acetylmuramic acid 6-phosphate (R12755, EC 2.7.1.170). Catalysed by anhydro-N-acetylmuramic acid kinase: HYN48_06065.
  UDP-glucose <=> UDP-alpha-D-galactose (R00291, EC 5.1.3.2). Catalysed by UDP-glucose 4-epimerase: galE (HYN48_01630).
  UDP-N-acetyl-alpha-D-glucosamine <=> UDP-N-acetyl-D-galactosamine (R00418, EC 5.1.3.7). Catalysed by UDP-N-acetylglucosamine/UDP-N-acetyl-alpha-D-glucosaminouronate 4-epimerase: HYN48_00360.
  UDP-N-acetyl-alpha-D-glucosamine <=> UDP-N-acetyl-D-mannosamine (R00420, EC 5.1.3.14). Catalysed by UDP-N-acetylglucosamine 2-epimerase (non-hydrolysing): HYN48_06625.
  Chitobiose => N-Acetyl-D-glucosamine. Chitobiose + H2O <=> 2 N-Acetyl-D-glucosamine (R00022, EC 3.2.1.52). Catalysed by hexosaminidase: HYN48_05760.
  N-Acetylmuramic acid 6-phosphate <=> N-Acetyl-D-glucosamine 6-phosphate. (R)-Lactate + N-Acetyl-D-glucosamine 6-phosphate <=> N-Acetylmuramic acid 6-phosphate + H2O (R08555, EC 4.2.1.126). Catalysed by N-acetylmuramic acid 6-phosphate etherase: murQ (HYN48_10525).
  alpha-D-Glucose 6-phosphate <=> beta-D-Fructose 6-phosphate (R02740, EC 5.3.1.9). Catalysed by glucose-6-phosphate isomerase: HYN48_03090.
  alpha-D-Glucose 6-phosphate <=> D-Fructose 6-phosphate (R13199, EC 5.3.1.9). Catalysed by glucose-6-phosphate isomerase: HYN48_03090.
  D-Glucose 1-phosphate <=> ADP-glucose. ATP + D-Glucose 1-phosphate <=> Diphosphate + ADP-glucose (R00948, EC 2.7.7.27). Catalysed by glucose-1-phosphate adenylyltransferase: HYN48_09215.
  1,4-beta-D-Xylan => D-Xylose. D-Xylose + 1,4-beta-D-Xylan <=> 1,4-beta-D-Xylan + H2O (R01433, EC 3.2.1.37). Catalysed by xylan 1,4-beta-xylosidase: HYN48_12465.
  GDP-L-fucose <=> GDP-4-dehydro-6-deoxy-D-mannose. GDP-L-fucose + NADP+ <=> GDP-4-dehydro-6-deoxy-D-mannose + NADPH + H+ (R05692, EC 1.1.1.271). Catalysed by GDP-L-fucose synthase: HYN48_06580.

## Other genes on the map
  HYN48_01640: transcriptional regulator [K13017; EC 2.6.1.98]
  HYN48_00355: nucleotide sugar dehydrogenase [K02474; EC 1.1.1.136, 1.1.1.-]
  pseB (HYN48_00330): UDP-N-acetylglucosamine 4,6-dehydratase (inverting) [K15894; EC 4.2.1.115]
  pseG (HYN48_00300): UDP-2,4-diacetamido-2,4, 6-trideoxy-beta-L-altropyranose hydrolase [K15897; EC 3.6.1.57]
  pseI (HYN48_00290): pseudaminic acid synthase [K15898; EC 2.5.1.97]
  HYN48_06650: acylneuraminate cytidylyltransferase [K18431; EC 2.7.7.82]
  gmd (HYN48_06595): GDP-mannose 4,6-dehydratase [K01711; EC 4.2.1.47]
  HYN48_06610: NAD-dependent epimerase [K12454; EC 5.1.3.10]

## Compounds on the reference map, across all species
UDP-glucose; D-Glucose; UDP-N-acetyl-alpha-D-glucosamine; UDP-alpha-D-galactose; D-Fructose 6-phosphate; D-Fructose; GDP-mannose; D-Glucose 1-phosphate; CMP-N-acetylneuraminate; N-Acetyl-D-glucosamine; D-Mannose; UDP-glucuronate; D-Xylose; UDP-D-xylose; D-Glucuronate; UDP-N-acetyl-D-galactosamine; D-Arabinose; L-Arabinose; alpha-D-Glucose; N-Acetylneuraminate; D-Mannose 6-phosphate; GDP-L-fucose; D-Glucosamine; D-Galacturonate; D-Glucosamine 6-phosphate; N-Acetyl-D-glucosamine 6-phosphate; GDP-glucose; alpha-D-Galactose 1-phosphate; Chitin; ADP-glucose; CDP-glucose; UDP-D-galacturonate; D-Mannose 1-phosphate; N-Acetyl-D-mannosamine; alpha-D-Glucose 6-phosphate; Pectin; Chitosan; UDP-L-arabinose; GDP-D-mannuronate; alpha-D-Galactose; Ferricytochrome b5; Ferrocytochrome b5; L-Fucose; UDP-N-acetylmuramate; N-Acetyl-D-galactosamine; UDP-N-acetyl-D-mannosamine; CDP-4-dehydro-6-deoxy-D-glucose; GDP-4-dehydro-6-deoxy-D-mannose; UDP-apiose; Chitobiose; CDP-abequose; UDP-L-rhamnose; GDP-L-galactose; 1,4-beta-D-Xylan; Arabinan; N-Acetylmuramate; GDP-6-deoxy-D-talose; L-Fucose 1-phosphate; GDP-6-deoxy-D-mannose; N-Glycoloyl-neuraminate; CDP-3,6-dideoxy-D-glucose; CDP-3,6-dideoxy-D-mannose; CMP-N-glycoloylneuraminate; UDP-alpha-D-galactofuranose; beta-L-Arabinose 1-phosphate; 1-Phospho-alpha-D-galacturonate; UDP-4-dehydro-6-deoxy-D-glucose; N-Acetyl-D-mannosamine 6-phosphate; CDP-4-dehydro-3,6-dideoxy-D-glucose; N-Acetyl-alpha-D-glucosamine 1-phosphate; UDP-N-acetyl-2-amino-2-deoxy-D-glucuronate; UDP-2-acetamido-4-dehydro-2,6-dideoxyglucose; UDP-2-acetamido-4-amino-2,4,6-trideoxy-alpha-D-glucose; UDP-N-acetyl-3-(1-carboxyvinyl)-D-glucosamine; D-Glucuronate 1-phosphate; D-Glucosaminide; alpha-D-Glucosamine 1-phosphate; UDP-N-acetyl-D-mannosaminouronate; N-Acetylneuraminate 9-phosphate; D-Galactosamine 6-phosphate; UDP-6-sulfoquinovose; UDP-N-acetyl-D-galactosaminuronic acid; GDP-L-gulose; UDP-L-Ara4N; UDP-L-Ara4FN; UDP-L-Ara4O; Undecaprenyl phosphate alpha-L-Ara4FN; Undecaprenyl phosphate alpha-L-Ara4N; alpha-D-Arabinopyranose 1-phosphate; N-Acetylmuramic acid 6-phosphate; GDP-D-arabinopyranose; CDP-4-dehydro-3,6-dideoxy-D-glucose epimer; CDP-ascarylose; UDP-4-keto-rhamnose; N-Acetyl-alpha-D-galactosamine 1-phosphate; UDP-L-arabinofuranose; UDP-2,3-diacetamido-2,3-dideoxy-alpha-D-glucuronate; UDP-2,3-diacetamido-2,3-dideoxy-alpha-D-mannuronate; 1,6-Anhydro-N-acetyl-beta-muramate; UDP-2-acetamido-2,6-dideoxy-beta-L-arabino-hexos-4-ulose; UDP-4-amino-4,6-dideoxy-N-acetyl-beta-L-altrosamine; UDP-2,4-bis(acetamido)-2,4,6-trideoxy-beta-L-altropyranose; 2,4-Bis(acetamido)-2,4,6-trideoxy-beta-L-altropyranose; Pseudaminic acid; CMP-pseudaminic acid; UDP-N,N'-diacetylbacillosamine; UDP-2-acetamido-3-amino-2,3-dideoxy-alpha-D-glucuronate; UDP-2-acetamido-2-deoxy-alpha-D-ribo-hex-3-uluronate; N,N'-Diacetyllegionaminate; CMP-N,N'-diacetyllegionaminate; 2,4-Diacetamido-2,4,6-trideoxy-D-mannopyranose; GDP-4-amino-4,6-dideoxy-alpha-D-mannose; GDP-4-acetamido-4,6-dideoxy-alpha-D-mannose; 3-Deoxy-D-glycero-D-galacto-non-2-ulopyranosonate; N-Acetylmuramic acid alpha-1-phosphate; 3-Deoxy-D-glycero-D-galacto-non-2-ulopyranosonate 9-phosphate; CMP-3-deoxy-D-glycero-D-galacto-non-2-ulopyranosonate; alpha-D-Galactosamine 1-phosphate

## Modules complete in this genome
  UDP-Gal biosynthesis, Gal => UDP-Gal (M00554)
  UDP-GlcA/GalA biosynthesis, UDP-Glc => UDP-GlcA => UDP-GalA (M00999)
  GDP-Man biosynthesis, Fru-6P => GDP-Man (M01000)

## Related pathways
  Glycolysis / Gluconeogenesis; Pentose and glucuronate interconversions; Fructose and mannose metabolism; Galactose metabolism; Ascorbate and aldarate metabolism; Starch and sucrose metabolism; Polyketide sugar unit biosynthesis; Acarbose and validamycin biosynthesis; Lipopolysaccharide biosynthesis; Peptidoglycan biosynthesis
